Riboflavin biosynthesis in Methylobacterium durans

Class: Cofactor biosynthesis. Proteins placed by automatic annotation (unreviewed entries).

Sub-pathway: 2-hydroxy-3-oxobutyl phosphate from D-ribulose 5-phosphate
Step 1 of 1: 3,4-dihydroxy-2-butanone-4-phosphate synthase (EC 4.1.99.12). Genes: ribB (DK389_19075, A0A2U8WES0)
  D-ribulose 5-phosphate = (2S)-2-hydroxy-3-oxobutyl phosphate + formate + H(+) [RHEA:18457]

Sub-pathway: 5-amino-6-(D-ribitylamino)uracil from GTP
Step 2 of 4: diaminohydroxyphosphoribosylaminopyrimidine deaminase (EC 3.5.4.26); 5-amino-6-(5-phosphoribosylamino)uracil reductase (EC 1.1.1.193). Genes: ribD (DK389_04220, A0A2U8WE33)
  2,5-diamino-6-hydroxy-4-(5-phosphoribosylamino)-pyrimidine + H2O + H(+) = 5-amino-6-(5-phospho-D-ribosylamino)uracil + NH4(+) [RHEA:21868]
  5-amino-6-(5-phospho-D-ribitylamino)uracil + NADP(+) = 5-amino-6-(5-phospho-D-ribosylamino)uracil + NADPH + H(+) [RHEA:17845]

Sub-pathway: riboflavin from 2-hydroxy-3-oxobutyl phosphate and 5-amino-6-(D-ribitylamino)uracil
Step 1 of 2: 6,7-dimethyl-8-ribityllumazine synthase (EC 2.5.1.78). Genes: ribH (DK389_04210, A0A2U8W1F2)
  (2S)-2-hydroxy-3-oxobutyl phosphate + 5-amino-6-(D-ribitylamino)uracil = 6,7-dimethyl-8-(1-D-ribityl)lumazine + phosphate + 2 H2O + H(+) [RHEA:26152]
